Peptidoglycan biosynthesis in Pseudopedobacter saltans DSM 12145

Class: Cell wall biogenesis. Proteins placed by automatic annotation (unreviewed entries).

Member: D-alanine--D-alanine ligase (EC 6.3.2.4). Genes: ddl (Pedsa_1076, F0SBK0)
  2 D-alanine + ATP = D-alanyl-D-alanine + ADP + phosphate + H(+) [RHEA:11224]
Member: UDP-N-acetylmuramate dehydrogenase (EC 1.3.1.98). Genes: murB (Pedsa_2456, F0SET5)
  UDP-N-acetyl-alpha-D-muramate + NADP(+) = UDP-N-acetyl-3-O-(1-carboxyvinyl)-alpha-D-glucosamine + NADPH + H(+) [RHEA:12248]
Member: glutamate racemase (EC 5.1.1.3). Genes: murI (Pedsa_1950, F0S9F3)
  L-glutamate = D-glutamate [RHEA:12813]
Member: UDP-N-acetylmuramoyl-L-alanine--D-glutamate ligase (EC 6.3.2.9). Genes: murD (Pedsa_0132, F0SCX9)
  UDP-N-acetyl-alpha-D-muramoyl-L-alanine + D-glutamate + ATP = UDP-N-acetyl-alpha-D-muramoyl-L-alanyl-D-glutamate + ADP + phosphate + H(+) [RHEA:16429]
Member: UDP-N-acetylglucosamine 1-carboxyvinyltransferase (EC 2.5.1.7). Genes: murA (Pedsa_1241, F0SD52)
  phosphoenolpyruvate + UDP-N-acetyl-alpha-D-glucosamine = UDP-N-acetyl-3-O-(1-carboxyvinyl)-alpha-D-glucosamine + phosphate [RHEA:18681]
Member: UDP-N-acetylmuramate--L-alanine ligase (EC 6.3.2.8). Genes: murC (Pedsa_0135, F0SCY2)
  UDP-N-acetyl-alpha-D-muramate + L-alanine + ATP = UDP-N-acetyl-alpha-D-muramoyl-L-alanine + ADP + phosphate + H(+) [RHEA:23372]
Member: UDP-N-acetylmuramoyl-L-alanyl-D-glutamate--2,6-diaminopimelate ligase (EC 6.3.2.13). Genes: murE (Pedsa_0130, F0SCX7)
  UDP-N-acetyl-alpha-D-muramoyl-L-alanyl-D-glutamate + meso-2,6-diaminopimelate + ATP = UDP-N-acetyl-alpha-D-muramoyl-L-alanyl-gamma-D-glutamyl-meso-2,6-diaminopimelate + ADP + phosphate + H(+) [RHEA:23676]
Member: peptidoglycan glycosyltransferase (EC 2.4.99.28). Genes: mtgA (Pedsa_2291, F0SD54)
  [GlcNAc-(1->4)-Mur2Ac(oyl-L-Ala-gamma-D-Glu-L-Lys-D-Ala-D-Ala)](n)-di-trans,octa-cis-undecaprenyl diphosphate + beta-D-GlcNAc-(1->4)-Mur2Ac(oyl-L-Ala-gamma-D-Glu-L-Lys-D-Ala-D-Ala)-di-trans,octa-cis-undecaprenyl diphosphate = [GlcNAc-(1->4)-Mur2Ac(oyl-L-Ala-gamma-D-Glu-L-Lys-D-Ala-D-Ala)](n+1)-di-trans,octa-cis-undecaprenyl diphosphate + di-trans,octa-cis-undecaprenyl diphosphate + H(+) [RHEA:23708]
Member: UDP-N-acetylmuramoyl-tripeptide--D-alanyl-D-alanine ligase (EC 6.3.2.10). Genes: murF (Pedsa_2850, F0S8C5)
  D-alanyl-D-alanine + UDP-N-acetyl-alpha-D-muramoyl-L-alanyl-gamma-D-glutamyl-meso-2,6-diaminopimelate + ATP = UDP-N-acetyl-alpha-D-muramoyl-L-alanyl-gamma-D-glutamyl-meso-2,6-diaminopimeloyl-D-alanyl-D-alanine + ADP + phosphate + H(+) [RHEA:28374]
Member: phospho-N-acetylmuramoyl-pentapeptide-transferase (EC 2.7.8.13). Genes: mraY (Pedsa_0131, F0SCX8)
  UDP-N-acetyl-alpha-D-muramoyl-L-alanyl-gamma-D-glutamyl-meso-2,6-diaminopimeloyl-D-alanyl-D-alanine + di-trans,octa-cis-undecaprenyl phosphate = di-trans,octa-cis-undecaprenyl diphospho-N-acetyl-alpha-D-muramoyl-L-alanyl-D-glutamyl-meso-2,6-diaminopimeloyl-D-alanyl-D-alanine + UMP [RHEA:28386]
Member: undecaprenyldiphospho-muramoylpentapeptide beta-N-acetylglucosaminyltransferase (EC 2.4.1.227). Genes: murG (Pedsa_0134, F0SCY1)
  di-trans,octa-cis-undecaprenyl diphospho-N-acetyl-alpha-D-muramoyl-L-alanyl-D-glutamyl-meso-2,6-diaminopimeloyl-D-alanyl-D-alanine + UDP-N-acetyl-alpha-D-glucosamine = di-trans,octa-cis-undecaprenyl diphospho-[N-acetyl-alpha-D-glucosaminyl-(1->4)]-N-acetyl-alpha-D-muramoyl-L-alanyl-D-glutamyl-meso-2,6-diaminopimeloyl-D-alanyl-D-alanine + UDP + H(+) [RHEA:31227]
Other members. Genes: Pedsa_3821 (F0S777), Pedsa_1712 (F0S7K9)
